Organism: Pisum sativum
Source: MapMan bin assignment (PLAZA 5.0)

Genes assigned to this bin (2):
- Psat5g208960
- Psat6g086440

MapMan bin: Cell wall organisation > pectin > modification and degradation > polygalacturonase activities > polygalacturonase (QRT2)
Identifier: 21.3.5.1.1
Parent bin: Cell wall organisation > pectin > modification and degradation > polygalacturonase activities
